7,8-dihydroneopterin triphosphate biosynthesis in Sphingobium algorifonticola

Class: Cofactor biosynthesis. Proteins placed by automatic annotation (unreviewed entries).

Sub-pathway: 7,8-dihydroneopterin triphosphate from GTP
Step 1 of 1: GTP cyclohydrolase I (EC 3.5.4.16). Genes: folE (ENE74_01285, A0A437JED3)
  GTP + H2O = 7,8-dihydroneopterin 3'-triphosphate + formate + H(+) [RHEA:17473]
